# Nutrient uptake > nitrogen assimilation > glutamate deamination > glutamate dehydrogenase

Organism: Malus domestica
Source: MapMan bin assignment (PLAZA 5.0)

Genes assigned to this bin (19):
- MD00G1113900
- MD00G1175600
- MD00G1175700
- MD01G1174400
- MD04G1055700
- MD04G1241400
- MD05G1237100
- MD06G1047200
- MD06G1140900
- MD07G1241100
- MD09G1196200
- MD10G1043700
- MD10G1307200
- MD12G1003600
- MD13G1107100
- MD14G1002500
- MD15G1086100
- MD15G1086200
- MD17G1176900

Identifier: 25.1.5.1
Parent bin: Nutrient uptake > nitrogen assimilation > glutamate deamination
